Methane metabolism - Pseudoalteromonas viridis
KEGG pathway pvb00680
Organism: Pseudoalteromonas viridis (Prokaryotes > Bacteria > other Gammaproteobacteria > Pseudoalteromonas)
Projected from a reference pathway through KEGG orthologs, so not all of it need apply to this organism.
Class: Metabolism > Energy metabolism

Methane is metabolized principally by methanotrophs and methanogens in the global carbon cycle. Methanotrophs consume methane as the only source of carbon, while methanogens produce methane as a metabolic byproduct. Methylotrophs, which are microorganisms that can obtain energy for growth by oxidizing one-carbon compounds, such as methanol and methane, are situated between methanotrophs and methanogens. Methanogens can obtain energy for growth by converting a limited number of substrates to methane under anaerobic conditions. Three types of methanogenic pathways are known: CO2 to methane, methanol to methane, and acetate to methane. Methanogens use 2-mercaptoethanesulfonate (CoM; coenzyme M) as the terminal methyl carrier in methanogenesis and have four enzymes for CoM biosynthesis. Coenzyme B-Coenzyme M heterodisulfide reductase (Hdr), requiring for the final reaction steps of methanogenic pathway, is divided into two types: cytoplasmic HdrABC in most methanogens and membrane-bound HdrED in Methanosarcina species. In methanotrophs and methyltrophs methane is oxidized to form formaldehyde, which is at the diverging point for further oxidation to CO2 for energy source and assimilation for biosynthesis. There are three pathways that convert formaldehyde to C2 or C3 compounds: serine pathway, ribulose monophosphate pathway, and xylulose monophosphate pathway. The first two pathways are found in prokaryotes and the third is found in yeast. As a special case of methylotrophs, various amines can be used as carbon sources in trimethylamine metabolism.

[Serine biosynthesis, glycerate-3P => serine (module M00020, complete in this genome)]
Step 1: 3-Phospho-D-glycerate => 3-Phosphonooxypyruvate. 3-Phospho-D-glycerate + NAD+ <=> 3-Phosphonooxypyruvate + NADH + H+ (R01513, EC 1.1.1.95). Catalysed by D-3-phosphoglycerate dehydrogenase / 2-oxoglutarate reductase: serA (J5X90_09250).
Step 2: 3-Phosphonooxypyruvate => O-Phospho-L-serine. O-Phospho-L-serine + 2-Oxoglutarate <=> 3-Phosphonooxypyruvate + L-Glutamate (R04173, EC 2.6.1.52). Catalysed by phosphoserine aminotransferase: serC (J5X90_15265).
Step 3: O-Phospho-L-serine => L-Serine. O-Phospho-L-serine + H2O <=> L-Serine + Orthophosphate (R00582, EC 3.1.3.3). Catalysed by phosphoserine phosphatase: serB (J5X90_01535).

[Formaldehyde assimilation, serine pathway (module M00346, partly present)]
Step 1: Glycine => L-Serine. 5,10-Methylenetetrahydrofolate + Glycine + H2O <=> Tetrahydrofolate + L-Serine (R00945, EC 2.1.2.1). Catalysed by glycine hydroxymethyltransferase: J5X90_00465, J5X90_06465.
Step 2: L-Serine => Hydroxypyruvate. Reaction R00588. No gene is listed for this step.
Step 3: Hydroxypyruvate => D-Glycerate. D-Glycerate + NAD+ <=> Hydroxypyruvate + NADH + H+ (R01388, EC 1.1.1.29). Catalysed by glycerate dehydrogenase: J5X90_10660.
Step 4: D-Glycerate => 2-Phospho-D-glycerate. Reaction R08572. No gene is listed for this step.
Step 5: 2-Phospho-D-glycerate <=> Phosphoenolpyruvate. 2-Phospho-D-glycerate <=> Phosphoenolpyruvate + H2O (R00658, EC 4.2.1.11). Catalysed by enolase 1/2/3: eno (J5X90_10275).
Step 6: Phosphoenolpyruvate => Oxaloacetate. Orthophosphate + Oxaloacetate <=> H2O + Phosphoenolpyruvate + CO2 (R00345, EC 4.1.1.31). Catalysed by phosphoenolpyruvate carboxylase: ppc (J5X90_20505).
Step 7: Oxaloacetate => (S)-Malate. (S)-Malate + NAD+ <=> Oxaloacetate + NADH + H+ (R00342, EC 1.1.1.37). Catalysed by malate dehydrogenase: mdh (J5X90_09245).
Step 8: (S)-Malate => L-Malyl-CoA. Reaction R01256. No gene is listed for this step.
Step 9: L-Malyl-CoA => Glyoxylate. Reaction R00473. No gene is listed for this step.
Step 10: Glyoxylate => Glycine. Reaction R00588. No gene is listed for this step.

[Formaldehyde assimilation, xylulose monophosphate pathway (module M00344, partly present)]
Step 1: Formaldehyde => Glycerone. Reaction R01440. No gene is listed for this step.
Step 2: Glycerone => Glycerone phosphate. Reaction R01011. No gene is listed for this step.
Step 3: Glycerone phosphate <=> D-Fructose 1,6-bisphosphate. D-Fructose 1,6-bisphosphate <=> Glycerone phosphate + D-Glyceraldehyde 3-phosphate (R01068, EC 4.1.2.13). Catalysed by fructose-bisphosphate aldolase, class II: fba (J5X90_02770).
Step 4: D-Fructose 1,6-bisphosphate => D-Fructose 6-phosphate. D-Fructose 1,6-bisphosphate + H2O <=> D-Fructose 6-phosphate + Orthophosphate (R00762, EC 3.1.3.11). Catalysed by fructose-1,6-bisphosphatase I: J5X90_08025.

[Further reactions]
  Acetate <=> Acetyl phosphate. ATP + Acetate <=> ADP + Acetyl phosphate (R00315, EC 2.7.2.1). Catalysed by acetate kinase: J5X90_16365.
  Acetyl phosphate <=> Acetyl-CoA. Acetyl-CoA + Orthophosphate <=> CoA + Acetyl phosphate (R00230, EC 2.3.1.8). Catalysed by phosphate acetyltransferase: pta (J5X90_16370).
  Acetate <=> Acetyl-CoA. ATP + Acetate + CoA <=> AMP + Diphosphate + Acetyl-CoA (R00235, EC 6.2.1.1). Catalysed by acetyl-CoA synthetase: acs (J5X90_08625).
  (2R)-3-Sulfolactate => 3-Sulfopyruvate. (2R)-3-Sulfolactate + NAD+ <=> 3-Sulfopyruvate + NADH + H+ (R07136, EC 1.1.1.37). Catalysed by malate dehydrogenase: mdh.
  D-Fructose 6-phosphate => D-Fructose 1,6-bisphosphate. ATP + D-Fructose 6-phosphate <=> ADP + D-Fructose 1,6-bisphosphate (R00756, EC 2.7.1.11). Catalysed by 6-phosphofructokinase 1: J5X90_18360.
  L-Serine => 5,10-Methylenetetrahydromethanopterin. L-Serine + 5,6,7,8-Tetrahydromethanopterin <=> 5,10-Methylenetetrahydromethanopterin + Glycine + H2O (R09099, EC 2.1.2.1). Catalysed by glycine hydroxymethyltransferase: J5X90_00465, J5X90_06465.
  2-Phospho-D-glycerate <=> 3-Phospho-D-glycerate (R01518, EC 5.4.2.12). Catalysed by 2,3-bisphosphoglycerate-independent phosphoglycerate mutase: J5X90_02680.
  Pyruvate => Phosphoenolpyruvate. ATP + Pyruvate + H2O <=> AMP + Phosphoenolpyruvate + Orthophosphate (R00199, EC 2.7.9.2). Catalysed by pyruvate, water dikinase: J5X90_05260, ppsA (J5X90_19720).
  Coenzyme F420 => Coenzyme F420-3. ATP + Coenzyme F420 + L-Glutamate <=> ADP + Coenzyme F420-3 + Orthophosphate (R09401, EC 6.3.2.32). Catalysed by gamma-F420-2:alpha-L-glutamate ligase: J5X90_12805.
  S-(Hydroxymethyl)glutathione => S-Formylglutathione. S-(Hydroxymethyl)glutathione + NAD+ <=> S-Formylglutathione + NADH + H+ (R06983, EC 1.1.1.284). Catalysed by S-(hydroxymethyl)glutathione dehydrogenase / alcohol dehydrogenase: J5X90_13565.
  S-Formylglutathione => Formate. S-Formylglutathione + H2O <=> Formate + Glutathione (R00527, EC 3.1.2.12). Catalysed by S-formylglutathione hydrolase: fghA (J5X90_13560).

[Compounds on the reference map, across all species]
CO2; Pyruvate; Acetyl-CoA; Acetate; Oxaloacetate; Glycine; Glyoxylate; Formate; L-Serine; Formaldehyde; Phosphoenolpyruvate; L-Tyrosine; D-Fructose 6-phosphate; Tetrahydrofolate; Glycerone phosphate; D-Glyceraldehyde 3-phosphate; Methanol; 5,10-Methylenetetrahydrofolate; (S)-Malate; Hydroxypyruvate; Glycerone; 3-Phospho-D-glycerate; D-Ribulose 5-phosphate; Methylamine; Acetyl phosphate; D-Xylulose 5-phosphate; CO; D-Glycerate; 2-Oxoadipate; D-Fructose 1,6-bisphosphate; Tyramine; Dimethylamine; Trimethylamine; Sulfoacetaldehyde; 2-Phospho-D-glycerate; Methanofuran; Coenzyme F420; Formylmethanofuran; O-Phospho-L-serine; S-Formylglutathione; N-Methyl-L-glutamate; Reduced coenzyme F420; Trimethylamine N-oxide; 5,6,7,8-Tetrahydromethanopterin; 5-Formyl-5,6,7,8-tetrahydromethanopterin; Methane; 3-Phosphonooxypyruvate; Coenzyme M; 2-(Methylthio)ethanesulfonate; 5,10-Methenyltetrahydromethanopterin; L-Malyl-CoA; 5,10-Methylenetetrahydromethanopterin; 5-Methyl-5,6,7,8-tetrahydromethanopterin; Coenzyme B; 5-Amino-6-(1-D-ribitylamino)uracil; Coenzyme M 7-mercaptoheptanoylthreonine-phosphate heterodisulfide; 3-Sulfopyruvate; D-arabino-Hex-3-ulose 6-phosphate; (2R)-O-Phospho-3-sulfolactate; (2R)-3-Sulfolactate; S-(Hydroxymethyl)glutathione; (R)-(Homo)2-citrate; 2-Oxopimelate; 2-Oxosuberate; 7-Oxoheptanoic acid; 7-Mercaptoheptanoic acid; 7-Mercaptoheptanoylthreonine; (-)-threo-Iso(homo)2-citrate; (R)-(Homo)3-citrate; (-)-threo-Iso(homo)3-citrate; 5-Methyl-H4SPT; Tetrahydrosarcinapterin; Coenzyme F420-3; Coenzyme F420-1; Coenzyme F420-0; 7,8-Didemethyl-8-hydroxy-5-deazariboflavin; (2S)-Lactyl-2-diphospho-5'-guanosine; (2S)-2-Phospholactate; cis-(Homo)2-aconitate; cis-(Homo)3-aconitate; gamma-Glutamyltyramine; (5-Formylfuran-3-yl)methyl phosphate; [5-(Aminomethyl)furan-3-yl]methyl phosphate; [5-(Aminomethyl)furan-3-yl]methyl diphosphate; (4-{4-[2-(gamma-L-Glutamylamino)ethyl]phenoxymethyl}furan-2-yl)methanamine; 5-Amino-5-(4-hydroxybenzyl)-6-(D-ribitylimino)-5,6-dihydrouracil; Dehydro coenzyme F420-0; Enolpyruvoyl-2-diphospho-5'-guanosine

[Modules complete in this genome]
  Serine biosynthesis, glycerate-3P => serine (M00020)

[Related pathways]
  Glycolysis / Gluconeogenesis; Pentose phosphate pathway; Glycine, serine and threonine metabolism; Lysine biosynthesis; Glyoxylate and dicarboxylate metabolism; Riboflavin metabolism; Folate biosynthesis; Nitrogen metabolism; Sulfur metabolism
